Organism: Setaria italica
Source: MapMan bin assignment (PLAZA 5.0)

Genes assigned to this bin (1):
- Seita.2G235900

MapMan bin: Carbohydrate metabolism > starch metabolism > biosynthesis > plastidial phosphoglucose isomerase
Identifier: 3.2.2.1
Parent bin: Carbohydrate metabolism > starch metabolism > biosynthesis
